One subsystem of AGORA2 Prevotella salivae DSM 15606, a genome-scale metabolic model of Prevotella salivae DSM 15606, version 2.01: 14 reactions and 10 genes.
Reactions are grouped by the subsystem they have in other AGORA2 strains.

reaction | equation | compartment | EC | gene rule | PMID
Deoxyribokinase | ATP + 2-deoxy-D-ribose → 2-deoxy-D-ribose 5-phosphate(2-) + ADP + H+ | cytoplasm | 2.7.1.15 | 888832.3.peg.1072 | -
2-dehydro-3-deoxy-D-gluconate-6-phosphate | 2-Dehydro-3-deoxy-D-gluconate 6-phosphate ⇌ Glyceraldehyde 3-phosphate + Pyruvate | cytoplasm | 4.1.2.14 | 888832.3.2134_1.peg | -
Transaldolase | Glyceraldehyde 3-phosphate + Sedoheptulose 7-phosphate ⇌ D-Erythrose 4-phosphate + D-Fructose 6-phosphate | cytoplasm | 2.2.1.2 | - | -
Sedoheptulose 1,7-bisphosphate D-glyceraldehyde-3-phosphate-lyase | Sedoheptulose 1,7-bisphosphate ⇌ Dihydroxyacetone phosphate + D-Erythrose 4-phosphate | cytoplasm | 4.1.2.13 | 888832.3.peg.263 | -
Transketolase | D-Erythrose 4-phosphate + D-xylulose 5-phosphate(2-) ⇌ D-Fructose 6-phosphate + Glyceraldehyde 3-phosphate | cytoplasm | 2.2.1.1 | 888832.3.665_42.peg | -
Transketolase | alpha-D-Ribose 5-phosphate + D-xylulose 5-phosphate(2-) ⇌ Glyceraldehyde 3-phosphate + Sedoheptulose 7-phosphate | cytoplasm | 2.2.1.1 | 888832.3.665_42.peg | -
ATPSedoheptulose 7-phosphate 1-phosphotransferase | ATP + Sedoheptulose 7-phosphate → ADP + H+ + Sedoheptulose 1,7-bisphosphate | cytoplasm | 2.7.1.11 | 888832.3.peg.1645 | -
Ribokinase | ATP + D-ribose → ADP + H+ + alpha-D-Ribose 5-phosphate | cytoplasm | 2.7.1.15 | 888832.3.peg.1072 | -
Phosphoribosylpyrophosphate Synthetase | ATP + alpha-D-Ribose 5-phosphate ⇌ AMP + H+ + 5-Phospho-alpha-D-ribose 1-diphosphate | cytoplasm | 2.7.6.1 | 888832.3.peg.1856 | -
Ribose-5-Phosphate Isomerase | alpha-D-Ribose 5-phosphate ⇌ D-ribulose 5-phosphate(2-) | cytoplasm | 5.3.1.6 | 888832.3.664_40.peg | -
Ribulose 5-Phosphate 3-Epimerase | D-ribulose 5-phosphate(2-) ⇌ D-xylulose 5-phosphate(2-) | cytoplasm | 5.1.3.1 | 888832.3.peg.2555 | -
D-Ribulokinase | ATP + D-ribulose → ADP + H+ + D-ribulose 5-phosphate(2-) | cytoplasm | 2.7.1.47 | 888832.3.peg.859 | -
L-ribulokinase (L-ribulose) | ATP + L-Ribulose → ADP + H+ + L-Ribulose 5-phosphate | cytoplasm | 2.7.1.16 | 888832.3.peg.859 | -
Xylulokinase | ATP + D-xylulose → ADP + H+ + D-xylulose 5-phosphate(2-) | cytoplasm | 2.7.1.17 | 888832.3.peg.2166 | -

Genes: 888832.3.peg.1072, 888832.3.2134_1.peg, 888832.3.peg.263, 888832.3.peg.1645, 888832.3.peg.1856, 888832.3.peg.859, 888832.3.peg.2555, 888832.3.664_40.peg, 888832.3.665_42.peg, 888832.3.peg.2166

Subsystem: Pentose phosphate pathway